Arginine biosynthesis - Bradyrhizobium elkanii
KEGG pathway bel00220
Organism: Bradyrhizobium elkanii (Prokaryotes > Bacteria > Alphaproteobacteria > Bradyrhizobium)
The steps and any description are KEGG's general ones. This genome's genes are matched to them by orthology.
Class: Metabolism > Amino acid metabolism

Ornithine biosynthesis, glutamate => ornithine (module M00028, complete in this genome)
(1) L-Glutamate => N-Acetyl-L-glutamate. Acetyl-CoA + L-Glutamate <=> CoA + N-Acetyl-L-glutamate (R00259, EC 2.3.1.1). Catalysed by glutamate N-acetyltransferase / amino-acid N-acetyltransferase: argJ (BE61_11600).
(2) N-Acetyl-L-glutamate => N-Acetyl-L-glutamate 5-phosphate. ATP + N-Acetyl-L-glutamate <=> ADP + N-Acetyl-L-glutamate 5-phosphate (R02649, EC 2.7.2.8). Catalysed by acetylglutamate kinase: argB (BE61_02550).
(3) N-Acetyl-L-glutamate 5-phosphate => N-Acetyl-L-glutamate 5-semialdehyde. N-Acetyl-L-glutamate 5-semialdehyde + Orthophosphate + NADP+ <=> N-Acetyl-L-glutamate 5-phosphate + NADPH + H+ (R03443, EC 1.2.1.38). Catalysed by N-acetyl-gamma-glutamyl-phosphate reductase: BE61_59240, BE61_59250.
(4) N-Acetyl-L-glutamate 5-semialdehyde => N-Acetylornithine. N-Acetylornithine + 2-Oxoglutarate <=> N-Acetyl-L-glutamate 5-semialdehyde + L-Glutamate (R02283, EC 2.6.1.11). Catalysed by acetylornithine/N-succinyldiaminopimelate aminotransferase: argD (BE61_57300), argD (BE61_90120).
(5) N-Acetylornithine => L-Ornithine. N-Acetylornithine + H2O <=> Acetate + L-Ornithine (R00669, EC 3.5.1.16). Catalysed by acetylornithine deacetylase: BE61_04660, argE (BE61_46620), BE61_60860. Alternatively: N-Acetylornithine + L-Glutamate <=> L-Ornithine + N-Acetyl-L-glutamate (R02282, EC 2.3.1.35). Catalysed by glutamate N-acetyltransferase / amino-acid N-acetyltransferase: argJ.

Arginine biosynthesis, ornithine => arginine (module M00844, complete in this genome)
(1) Carbamoyl phosphate + L-Ornithine => L-Citrulline. Carbamoyl phosphate + L-Ornithine <=> Orthophosphate + L-Citrulline (R01398, EC 2.1.3.3). Catalysed by ornithine carbamoyltransferase: argF (BE61_90110).
(2) L-Citrulline + L-Aspartate => N-(L-Arginino)succinate. ATP + L-Citrulline + L-Aspartate <=> AMP + Diphosphate + N-(L-Arginino)succinate (R01954, EC 6.3.4.5). Catalysed by argininosuccinate synthase: argG (BE61_06430).
(3) N-(L-Arginino)succinate => L-Arginine + Fumarate. N-(L-Arginino)succinate <=> Fumarate + L-Arginine (R01086, EC 4.3.2.1). Catalysed by argininosuccinate lyase: argH (BE61_18020).

Ornithine-ammonia cycle (module M00978, partly present)
(1) Ammonia => L-Glutamine. ATP + L-Glutamate + Ammonia <=> ADP + Orthophosphate + L-Glutamine (R00253, EC 6.3.1.2). Catalysed by glutamine synthetase: BE61_37720, glnA (BE61_53380), glnA (BE61_54410), glnII (BE61_60720), BE61_76670, BE61_90360.
(2) L-Glutamine => Carbamoyl phosphate. 2 ATP + L-Glutamine + HCO3- + H2O <=> 2 ADP + Orthophosphate + L-Glutamate + Carbamoyl phosphate (R00575, EC 6.3.5.5). Catalysed by carbamoyl-phosphate synthase large subunit: carB (BE61_82410); carbamoyl-phosphate synthase small subunit: carA (BE61_82270).
(3) Carbamoyl phosphate => L-Citrulline. Reaction R01398 (argF), as in step 1 of module M00844.
(4) L-Citrulline => N-(L-Arginino)succinate. Reaction R01954 (argG), as in step 2 of module M00844.
(5) N-(L-Arginino)succinate => L-Arginine. Reaction R01086 (argH), as in step 3 of module M00844.
(6) L-Arginine => CO2 + Ammonia. Reaction R13308. No gene is listed for this step.

Further reactions
N-Acetyl-L-citrulline => L-Citrulline. N-Acetyl-L-citrulline + H2O <=> Acetate + L-Citrulline (R09107, EC 3.5.1.16). Catalysed by acetylornithine deacetylase: BE61_04660, argE, BE61_60860.
L-Arginine => L-Ornithine + Urea. L-Arginine + H2O <=> L-Ornithine + Urea (R00551, EC 3.5.3.1). Catalysed by arginase: BE61_90800.
L-Glutamate <=> Ammonia. L-Glutamate + NAD+ + H2O <=> 2-Oxoglutarate + Ammonia + NADH + H+ (R00243, EC 1.4.1.2). Catalysed by glutamate dehydrogenase: BE61_10450.
Ammonia <=> Carbamoyl phosphate. ATP + Ammonia + HCO3- <=> ADP + Carbamoyl phosphate + H2O (R00150, EC 2.7.2.2). Catalysed by carbamate kinase: BE61_27800.
L-Glutamine => Ammonia. L-Glutamine + H2O <=> L-Glutamate + Ammonia (R00256, EC 3.5.1.2, 6.3.5.5). Catalysed by glutaminase: BE61_47430, glsA (BE61_63200); carbamoyl-phosphate synthase large subunit: carB; carbamoyl-phosphate synthase small subunit: carA; phosphoribosylformylglycinamidine synthase subunit PurQ / glutaminase: purQ (BE61_42890).
Urea <=> Urea-1-carboxylate. ATP + Urea + HCO3- <=> ADP + Orthophosphate + Urea-1-carboxylate (R00774, EC 6.3.4.6). Catalysed by urea/guanidine carboxylase: pccA (BE61_85370).
Urea-1-carboxylate => CO2. Urea-1-carboxylate + H2O <=> 2 CO2 + 2 Ammonia (R00005, EC 3.5.1.54). Catalysed by allophanate hydrolase: BE61_90540.
Urea => Ammonia + HCO3-. Urea + 2 H2O <=> HCO3- + 2 Ammonia (R13420, EC 3.5.1.5). Catalysed by urease subunit alpha: ureC (BE61_89580); urease subunit beta: ureB (BE61_89600); urease subunit gamma: ureA (BE61_89610).
2-Oxoglutarate => L-Glutamate. L-Aspartate + 2-Oxoglutarate <=> Oxaloacetate + L-Glutamate (R00355, EC 2.6.1.1). Catalysed by aspartate aminotransferase: BE61_01720, aatA (BE61_17980), aatA (BE61_24370).

Modules complete in this genome
Ornithine biosynthesis, glutamate => ornithine (M00028)
Arginine biosynthesis, ornithine => arginine (M00844)
